Ligand: EFNA2
Organism: Macaca mulatta

Receptors in cell-cell communication lists:
- EPHA1: listed by ConnectomeDB2025; inferred from the human pair; PMID 22568954
- EPHA10: listed by ConnectomeDB2025; inferred from the human pair; PMID 15777695
- EPHA2: listed by ConnectomeDB2025; inferred from the human pair; PMID 15777695, 22568954, 8755474
- EPHA3: listed by ConnectomeDB2025; inferred from the human pair; PMID 22568954, 9751130
- EPHA4: listed by ConnectomeDB2025; inferred from the human pair; PMID 22568954
- EPHA5: listed by ConnectomeDB2025; inferred from the human pair; PMID 10531456, 22568954
- EPHA6: listed by ConnectomeDB2025; inferred from the human pair; PMID 22568954
- EPHA7: listed by ConnectomeDB2025; inferred from the human pair; PMID 10366629, 22568954
- EPHA8: listed by ConnectomeDB2025; inferred from the human pair; PMID 22568954
- EPHB2: listed by ConnectomeDB2025; inferred from the human pair; PMID 22568954